DTDP-L-rhamnose biosynthesis in Desulfovibrio porci

Class: Carbohydrate biosynthesis. Proteins placed by automatic annotation (unreviewed entries).

Member: dTDP-4-dehydrorhamnose 3,5-epimerase (EC 5.1.3.13). Genes: rfbC (FYJ44_06995, A0A6L5XKV6), rfbC (FYJ44_14030, A0A6L5XPS8)
  dTDP-4-dehydro-6-deoxy-alpha-D-glucose = dTDP-4-dehydro-beta-L-rhamnose [RHEA:16969]
Member: dTDP-4-dehydrorhamnose reductase (EC 1.1.1.133). Genes: rfbD (FYJ44_13310, A0A6L5XPC9)
  dTDP-beta-L-rhamnose + NADP(+) = dTDP-4-dehydro-beta-L-rhamnose + NADPH + H(+) [RHEA:21796]
